Cell cycle organisation > cytokinesis > endoplasmic reticulum (ER) reorganisation > ER body formation factor (NAIP)
Glycine max, MapMan bin assignment (PLAZA 5.0)

Identifier: 13.4.5.4
Parent bin: Cell cycle organisation > cytokinesis > endoplasmic reticulum (ER) reorganisation

Genes assigned to this bin (5):
- LOC100776071 (uncharacterized protein At4g15545)
- LOC100787515 (uncharacterized protein At4g15545)
- LOC100790987 (uncharacterized protein At4g15545)
- LOC100799281 (uncharacterized protein At4g15545)
- LOC100818464 (uncharacterized protein At4g15545)
